L-arginine biosynthesis in Colletotrichum salicis

Class: Amino-acid biosynthesis. Proteins placed by automatic annotation (unreviewed entries).

Sub-pathway: L-arginine from L-ornithine and carbamoyl phosphate
Step 3 of 3: argininosuccinate lyase (EC 4.3.2.1). Genes: CSAL01_08387 (A0A135ULB9)
  2-(N(omega)-L-arginino)succinate = fumarate + L-arginine [RHEA:24020]

Sub-pathway: N(2)-acetyl-L-ornithine from L-glutamate
Step 1 of 4: amino-acid N-acetyltransferase (EC 2.3.1.1). Genes: CSAL01_07767 (A0A135UMA3)
  L-glutamate + acetyl-CoA = N-acetyl-L-glutamate + CoA + H(+) [RHEA:24292]
Step 1 of 4: amino-acid N-acetyltransferase (EC 2.3.1.1); glutamate N-acetyltransferase (EC 2.3.1.35). Genes: CSAL01_06744 (A0A135U5P3)
  L-glutamate + acetyl-CoA = N-acetyl-L-glutamate + CoA + H(+) [RHEA:24292]
  N(2)-acetyl-L-ornithine + L-glutamate = N-acetyl-L-glutamate + L-ornithine [RHEA:15349]

Not placed at a step:
Other members. Genes: CSAL01_03045 (A0A135TEC4), CSAL01_09043 (A0A135ULF4), CSAL01_06207 (A0A135UTA0)
